Ribosome - Burkholderia aenigmatica
KEGG pathway baen03010
Organism: Burkholderia aenigmatica (Prokaryotes > Bacteria > Betaproteobacteria > Burkholderia)
Derived from the reference map by orthology, which does not show that the pathway is active here.
Class: Genetic Information Processing > Translation

Genes
rpsA (L3V59_05200): 30S ribosomal protein S1 [K02945]
rpsB (L3V59_11535): 30S ribosomal protein S2 [K02967]
rpsC (L3V59_01475): 30S ribosomal protein S3 [K02982]
rpsD (L3V59_01570): 30S ribosomal protein S4 [K02986]
rpsE (L3V59_01530): 30S ribosomal protein S5 [K02988]
rpsF (L3V59_10605): 30S ribosomal protein S6 [K02990]
rpsG (L3V59_01425): 30S ribosomal protein S7 [K02992]
rpsH (L3V59_01515): 30S ribosomal protein S8 [K02994]
rpsI (L3V59_03235): 30S ribosomal protein S9 [K02996]
rpsJ (L3V59_01440): 30S ribosomal protein S10 [K02946]
rpsK (L3V59_01565): 30S ribosomal protein S11 [K02948]
rpsL (L3V59_01420): 30S ribosomal protein S12 [K02950]
rpsM (L3V59_01560): 30S ribosomal protein S13 [K02952]
rpsN (L3V59_01510): 30S ribosomal protein S14 [K02954]
rpsO (L3V59_13215): 30S ribosomal protein S15 [K02956]
rpsP (L3V59_05315): 30S ribosomal protein S16 [K02959]
rpsQ (L3V59_01490): 30S ribosomal protein S17 [K02961]
rpsR (L3V59_10595): 30S ribosomal protein S18 [K02963]
rpsS (L3V59_01465): 30S ribosomal protein S19 [K02965]
rpsT (L3V59_14710): 30S ribosomal protein S20 [K02968]
rpsU (L3V59_34380): 30S ribosomal protein S21 [K02970]
rpsU (L3V59_00830): 30S ribosomal protein S21 [K02970]
rpsU (L3V59_39790): 30S ribosomal protein S21 [K02970]
rplA (L3V59_01390): 50S ribosomal protein L1 [K02863]
rplB (L3V59_01460): 50S ribosomal protein L2 [K02886]
rplC (L3V59_01445): 50S ribosomal protein L3 [K02906]
rplD (L3V59_01450): 50S ribosomal protein L4 [K02926]
rplE (L3V59_01505): 50S ribosomal protein L5 [K02931]
rplF (L3V59_01520): 50S ribosomal protein L6 [K02933]
rplL (L3V59_01400): 50S ribosomal protein L7/L12 [K02935]
rplI (L3V59_10590): 50S ribosomal protein L9 [K02939]
rplJ (L3V59_01395): 50S ribosomal protein L10 [K02864]
rplK (L3V59_01385): 50S ribosomal protein L11 [K02867]
rplM (L3V59_03230): 50S ribosomal protein L13 [K02871]
rplN (L3V59_01495): 50S ribosomal protein L14 [K02874]
rplO (L3V59_01540): 50S ribosomal protein L15 [K02876]
rplP (L3V59_01480): 50S ribosomal protein L16 [K02878]
rplQ (L3V59_01580): 50S ribosomal protein L17 [K02879]
rplR (L3V59_01525): 50S ribosomal protein L18 [K02881]
rplS (L3V59_05330): 50S ribosomal protein L19 [K02884]
rplT (L3V59_08035): 50S ribosomal protein L20 [K02887]
rplU (L3V59_02725): 50S ribosomal protein L21 [K02888]
rplV (L3V59_01470): 50S ribosomal protein L22 [K02890]
rplW (L3V59_01455): 50S ribosomal protein L23 [K02892]
rplX (L3V59_01500): 50S ribosomal protein L24 [K02895]
L3V59_16125: 50S ribosomal protein L25/general stress protein Ctc [K02897]
rpmA (L3V59_02730): 50S ribosomal protein L27 [K02899]
rpmB (L3V59_14465): 50S ribosomal protein L28 [K02902]
rpmC (L3V59_01485): 50S ribosomal protein L29 [K02904]
rpmD (L3V59_01535): 50S ribosomal protein L30 [K02907]
L3V59_10400: type B 50S ribosomal protein L31 [K02909]
rpmF (L3V59_05570): 50S ribosomal protein L32 [K02911]
rpmG (L3V59_14470): 50S ribosomal protein L33 [K02913]
rpmH (L3V59_18045): 50S ribosomal protein L34 [K02914]
rpmI (L3V59_08030): 50S ribosomal protein L35 [K02916]
rpmJ (L3V59_01555): 50S ribosomal protein L36 [K02919]
L3V59_27445: 16S ribosomal RNA [K01977]
L3V59_01320: 16S ribosomal RNA [K01977]
L3V59_38135: 16S ribosomal RNA [K01977]
L3V59_02515: 16S ribosomal RNA [K01977]
L3V59_13025: 16S ribosomal RNA [K01977]
L3V59_00085: 16S ribosomal RNA [K01977]
L3V59_13010: 23S ribosomal RNA [K01980]
L3V59_38120: 23S ribosomal RNA [K01980]
L3V59_27430: 23S ribosomal RNA [K01980]
L3V59_02530: 23S ribosomal RNA [K01980]
L3V59_00080: 23S ribosomal RNA [K01980]
L3V59_01335: 23S ribosomal RNA [K01980]
rrf (L3V59_00075): 5S ribosomal RNA [K01985]
rrf (L3V59_01340): 5S ribosomal RNA [K01985]
rrf (L3V59_38115): 5S ribosomal RNA [K01985]
rrf (L3V59_02535): 5S ribosomal RNA [K01985]
rrf (L3V59_27425): 5S ribosomal RNA [K01985]
rrf (L3V59_13005): 5S ribosomal RNA [K01985]
